# Toluene degradation - Altererythrobacter sp. B11
KEGG pathway alb00623
Organism: Altererythrobacter sp. B11 (Prokaryotes > Bacteria > Alphaproteobacteria > Altererythrobacter)
Genes are placed on KEGG's reference pathway by orthology. The organism may not use every step.
Class: Metabolism > Xenobiotics biodegradation and metabolism

[Toluene degradation, toluene => benzoate (module M00538, partly present)]
1. Toluene => Benzyl alcohol. Reaction R02550. No gene is listed for this step.
2. Benzyl alcohol => Benzaldehyde. Benzyl alcohol + NAD+ <=> Benzaldehyde + NADH + H+ (R01763, EC 1.1.1.90). Catalysed by aryl-alcohol dehydrogenase: AEB_P1217, AEB_P2467, AEB_P2593.
3. Benzaldehyde => Benzoate. Benzaldehyde + NAD+ + H2O <=> Benzoate + NADH + H+ (R01419, EC 1.2.1.28). Catalysed by benzaldehyde dehydrogenase (NAD): AEB_P0219.

[Further reactions]
* 3-Hydroxybenzaldehyde => 3-Hydroxybenzoate. 3-Hydroxybenzaldehyde + NAD+ + H2O <=> 3-Hydroxybenzoate + NADH + H+ (R07667, EC 1.2.1.28). Catalysed by benzaldehyde dehydrogenase (NAD): AEB_P0219.
* 4-Cresol => 4-Hydroxybenzaldehyde. 4-Cresol + 4 Oxidized azurin + H2O <=> 4-Hydroxybenzaldehyde + 4 Reduced azurin + 4 H+ (R02675, EC 1.17.9.1). Catalysed by 4-cresol dehydrogenase (hydroxylating) flavoprotein subunit: AEB_P1065, AEB_P3396.
* 4-Hydroxybenzaldehyde => 4-Hydroxybenzoate. 4-Hydroxybenzaldehyde + NAD+ + H2O <=> 4-Hydroxybenzoate + NADH + H+ (R01293, EC 1.2.1.28). Catalysed by benzaldehyde dehydrogenase (NAD): AEB_P0219.
* 4-Methylcatechol => 3-Methyl-cis,cis-hexadienedioate. 4-Methylcatechol + Oxygen <=> 3-Methyl-cis,cis-hexadienedioate (R05299, EC 1.13.11.1). Catalysed by catechol 1,2-dioxygenase: AEB_P2438.
* 3-Methyl-cis,cis-hexadienedioate => 4-Methylmuconolactone. 4-Methylmuconolactone <=> 3-Methyl-cis,cis-hexadienedioate (R05300, EC 5.5.1.1). Catalysed by muconate cycloisomerase: AEB_P2440.
* 3-Methyl-cis,cis-hexadienedioate <=> 3-Methylmuconolactone (R09229, EC 5.5.1.1). Catalysed by muconate cycloisomerase: AEB_P2440.
* 3-Chloro-2-methyldienelactone => 3-Chloro-2-methylmaleylacetate. 3-Chloro-2-methyldienelactone + H2O <=> 3-Chloro-2-methylmaleylacetate (R09220, EC 3.1.1.45). Catalysed by carboxymethylenebutenolidase: AEB_P0584, AEB_P0236.
* 2-Chloro-5-methyl-cis-dienelactone => 2-Chloro-5-methylmaleylacetate. 2-Chloro-5-methyl-cis-dienelactone + H2O <=> 2-Chloro-5-methylmaleylacetate (R09222, EC 3.1.1.45). Catalysed by carboxymethylenebutenolidase: AEB_P0584, AEB_P0236.
* 2,4-Dimethylphenol => 4-Hydroxy-3-methylbenzaldehyde. 2,4-Dimethylphenol + 4 Oxidized azurin + H2O <=> 4-Hydroxy-3-methylbenzaldehyde + 4 Reduced azurin + 4 H+ (R11194, EC 1.17.9.1). Catalysed by 4-cresol dehydrogenase (hydroxylating) flavoprotein subunit: AEB_P1065, AEB_P3396.
